One subsystem of Aliivibrio_sp__A21_bc65__testmultiplegenomes_RAST_fbamodel_SEED_model (TheMEMOLab/SalmonMicrobialGenomeAtlas_SMGA), a genome-scale metabolic model of Aliivibrio sp.: 7 reactions and 11 genes.
The model file names no subsystems; reactions are grouped by the subsystem or pathway that their identifiers have in BiGG, VMH, KEGG or MetaCyc, so a group may be only a fragment of its pathway.

reaction | equation | compartment | EC | gene rule | PMID
ATP:D-tagatose-6-phosphate 1-phosphotransferase | ATP + D-Tagatose 6-phosphate ⇌ ADP + H+ + D-Tagatose 1,6-biphosphate | cytosol_0 | 2.7.1.11, 2.7.1.144, 2.7.1.56 | Aliivibrio_sp._A21_bc65__testmultiplegenomes.RAST.CDS.2466 | -
UDPglucose 4-epimerase | UDP-glucose ⇌ UDP-galactose | cytosol_0 | 5.1.3.2 | Aliivibrio_sp._A21_bc65__testmultiplegenomes.RAST.CDS.1999 or Aliivibrio_sp._A21_bc65__testmultiplegenomes.RAST.CDS.2885 | -
UDPglucose:alpha-D-galactose-1-phosphate uridylyltransferase | UDP-glucose + D-Galactose 1-phosphate ⇌ UDP-galactose + Glucose-1-phosphate | cytosol_0 | 2.7.7.12 | Aliivibrio_sp._A21_bc65__testmultiplegenomes.RAST.CDS.2886 | -
Protein-N(pai)-phosphohistidine:sugar N(pai)-phosphotransferase | Dulcose + Protein N-pros-phosphohistidine ⇌ Galactitol 1-phosphate + Protein histidine | cytosol_0 | 2.7.1.69 | (Aliivibrio_sp._A21_bc65__testmultiplegenomes.RAST.CDS.3657 or Aliivibrio_sp._A21_bc65__testmultiplegenomes.RAST.CDS.2918) or (Aliivibrio_sp._A21_bc65__testmultiplegenomes.RAST.CDS.3655 or Aliivibrio_sp._A21_bc65__testmultiplegenomes.RAST.CDS.4073) | -
N-Acetyl-D-galactosamine 6-phosphate amidohydrolase | H2O + N-Acetyl-D-galactosamine 6-phosphate ⇌ Acetate + D-Galactosamine 6-phosphate | cytosol_0 | 3.5.1.25 | Aliivibrio_sp._A21_bc65__testmultiplegenomes.RAST.CDS.1347 or Aliivibrio_sp._A21_bc65__testmultiplegenomes.RAST.CDS.1503 | -
ATP:D-galactose 1-phosphotransferase | ATP + Galactose → ADP + H+ + D-Galactose 1-phosphate | cytosol_0 | 2.7.1.6 | Aliivibrio_sp._A21_bc65__testmultiplegenomes.RAST.CDS.2887 | -
UTP alpha D galactose 1 phosphate uridylyltransferase | UTP + D-Galactose 1-phosphate → PPi + UDP-galactose | cytosol_0 | 2.7.7.10 | Aliivibrio_sp._A21_bc65__testmultiplegenomes.RAST.CDS.2886 | -

Genes: Aliivibrio_sp._A21_bc65__testmultiplegenomes.RAST.CDS.2466, Aliivibrio_sp._A21_bc65__testmultiplegenomes.RAST.CDS.1999, Aliivibrio_sp._A21_bc65__testmultiplegenomes.RAST.CDS.2885, Aliivibrio_sp._A21_bc65__testmultiplegenomes.RAST.CDS.3657, Aliivibrio_sp._A21_bc65__testmultiplegenomes.RAST.CDS.2918, Aliivibrio_sp._A21_bc65__testmultiplegenomes.RAST.CDS.3655, Aliivibrio_sp._A21_bc65__testmultiplegenomes.RAST.CDS.4073, Aliivibrio_sp._A21_bc65__testmultiplegenomes.RAST.CDS.2886, Aliivibrio_sp._A21_bc65__testmultiplegenomes.RAST.CDS.1347, Aliivibrio_sp._A21_bc65__testmultiplegenomes.RAST.CDS.1503, Aliivibrio_sp._A21_bc65__testmultiplegenomes.RAST.CDS.2887

Subsystem: Galactose metabolism